Path2Models BMID000000141635: Valine, leucine and isoleucine degradation
Organism: Strongylocentrotus purpuratus
38 reactions and 40 genes.
The model assigns no subsystems; reactions are grouped by the KEGG pathway of their KEGG reaction, so a group may be only a fragment of its pathway. Arrows are two-way because the pipeline did not curate directions.

reaction | equation | compartment | EC | gene rule | PMID
MNXR3946_i: succinyl-CoA:acetoacetate CoA-transferase | acetoacetate + succinyl-CoA(5-) <-> acetoacetyl-CoA(4-) + succinate(2-) | intracellular | 2.8.3.5 | LOC589818 | -
MNXR341_i: Acetyl-CoA:acetyl-CoA C-acetyltransferase | CoA + acetoacetyl-CoA(4-) <-> 2 acetyl-CoA(4-) | intracellular | 2.3.1.16, 2.3.1.9 | acat1 or LOC763037 | -
MNXR2982_i: acetyl-CoA:acetoacetyl-CoA C-acetyltransferase (thioester-hydrolysing, carboxymethyl-forming) | H(+) + CoA + (3S)-3-hydroxy-3-methylglutaryl-CoA(5-) <-> acetoacetyl-CoA(4-) + H2O + acetyl-CoA(4-) | intracellular | 2.3.3.10, 4.1.3.5 | hmgcs1 | -
MNXR2984_i: (S)-3-hydroxy-3-methylglutaryl-CoA acetoacetate-lyase (acetyl-CoA-forming) | acetoacetate + acetyl-CoA(4-) <-> (3S)-3-hydroxy-3-methylglutaryl-CoA(5-) | intracellular | 4.1.3.4 | LOC756856 | -
MNXR31881_i: (S)-3-Hydroxy-3-methylglutaryl-CoA hydro-lyase (trans-3-methylglutaconyl-CoA-forming) | H2O + 3-methylglutaconyl-CoA <-> (3S)-3-hydroxy-3-methylglutaryl-CoA(5-) | intracellular | 4.2.1.18 | auh | -
MNXR342_i: acetyl-CoA:propanoyl-CoA 2-C-acetyltransferase | CoA + 2-methylacetoacetyl-CoA(4-) <-> acetyl-CoA(4-) + propionyl-CoA(4-) | intracellular | 2.3.1.16, 2.3.1.9 | hadhb or LOC587557 or LOC588288 | -
MNXR4384_i: Propanoyl-CoA:carbon-dioxide ligase (ADP-forming) | H(+) + (S)-methylmalonyl-CoA(5-) + ADP + phosphate <-> ATP + bicarbonate + propionyl-CoA(4-) | intracellular | 6.4.1.3 | pcca or pccb | -
MNXR35990_i: 3-Methylcrotonoyl-CoA:carbon-dioxide ligase (ADP-forming) | H(+) + ADP + phosphate + 3-methylglutaconyl-CoA <-> ATP + 3-methylbut-2-enoyl-CoA + bicarbonate | intracellular | 6.4.1.4 | LOC579180 or 579410 | -
MNXR5605_i: 3-Hydroxyisopentyl-CoA hydro-lyase | H2O + 3-methylbut-2-enoyl-CoA <-> 3-hydroxyisovaleryl-CoA | intracellular | 4.2.1.17 | echs1 or hadha | -
MNXR54968_i: 3-methylbutanoyl-CoA:(acceptor) 2,3-oxidoreductase | H(+) + isovaleryl-CoA + FAD <-> H(+) + FADH2 + 3-methylbut-2-enoyl-CoA | intracellular | 1.3.8.4, 1.3.8.7, 1.3.99.10, 1.3.99.3 | LOC591888 or LOC591118 | -
MNXR3609_i: (S)-Methylmalonate semialdehyde:NAD+ oxidoreductase (CoA-propanoylating) | CoA + NAD(+) + (S)-methylmalonate semialdehyde <-> NADH(2-) + CO(2) + propionyl-CoA(4-) | intracellular | 1.2.1.27 | aldh6a1 | -
MNXR60447_i: R07603 | 2 H(+) + (S)-3-methyl-2-oxovalerate + Thiamine diphosphate <-> CO(2) + 2-Methyl-1-hydroxybutyl-TPP | intracellular | 1.2.4.4 | bckdha or LOC592151 | -
MNXR60448_i: R07604 | H(+) + [Dihydrolipoyllysine-residue (2-methylpropanoyl)transferase] S-(2-methylbutanoyl)dihydrolipoyllysine + Thiamine diphosphate <-> 2-Methyl-1-hydroxybutyl-TPP + Enzyme N6-(lipoyl)lysine | intracellular | 1.2.4.4 | bckdha or LOC592151 | -
MNXR60456_i: enzyme N6-(dihydrolipoyl)lysine:NAD+ oxidoreductase | H(+) + NADH(2-) + Enzyme N6-(lipoyl)lysine <-> dihydrolipoylprotein + NAD(+) | intracellular | 1.8.1.4 | dld or dlst or 584775 | -
MNXR59455_i: (S)-2-methylbutanoyl-CoA:enzyme N6-(dihydrolipoyl)lysine S-(2-methylbutanoyl)transferase | dihydrolipoylprotein + 2-methylbutanoyl-CoA <-> CoA + [Dihydrolipoyllysine-residue (2-methylpropanoyl)transferase] S-(2-methylbutanoyl)dihydrolipoyllysine | intracellular | 2.3.1.168 | dbt | -
MNXR15106_i: 2-methylpropanoyl-CoA:enzyme N6-(dihydrolipoyl)lysine S-(2-methylpropanoyl)transferase | dihydrolipoylprotein + isobutyryl-CoA <-> CoA + [Dihydrolipoyllysine-residue (2-methylpropanoyl)transferase] S-(2-methylpropanoyl)dihydrolipoyllysine | intracellular | 2.3.1.168 | dbt | -
MNXR60444_i: R07600 | H(+) + [Dihydrolipoyllysine-residue (2-methylpropanoyl)transferase] S-(2-methylpropanoyl)dihydrolipoyllysine + Thiamine diphosphate <-> 2-Methyl-1-hydroxypropyl-TPP + Enzyme N6-(lipoyl)lysine | intracellular | 1.2.4.4 | bckdha or LOC592151 | -
MNXR60443_i: R07599 | 2 H(+) + 3-methyl-2-oxobutanoate + Thiamine diphosphate <-> CO(2) + 2-Methyl-1-hydroxypropyl-TPP | intracellular | 1.2.4.4 | bckdha or LOC592151 | -
MNXR60445_i: R07601 | 2 H(+) + 4-methyl-2-oxopentanoate + Thiamine diphosphate <-> CO(2) + 3-Methyl-1-hydroxybutyl-TPP | intracellular | 1.2.4.4 | bckdha or LOC592151 | -
MNXR60446_i: R07602 | H(+) + [Dihydrolipoyllysine-residue (2-methylpropanoyl)transferase] S-(3-methylbutanoyl)dihydrolipoyllysine + Thiamine diphosphate <-> 3-Methyl-1-hydroxybutyl-TPP + Enzyme N6-(lipoyl)lysine | intracellular | 1.2.4.4 | bckdha or LOC592151 | -
MNXR15557_i: 3-methylbutanoyl-CoA:enzyme N6-(dihydrolipoyl)lysine S-(3-methylbutanoyl)transferase | dihydrolipoylprotein + isovaleryl-CoA <-> CoA + [Dihydrolipoyllysine-residue (2-methylpropanoyl)transferase] S-(3-methylbutanoyl)dihydrolipoyllysine | intracellular | 2.3.1.168 | dbt | -
MNXR2960_i: 3-Hydroxy-2-methylpropanoate:NAD+ oxidoreductase | 3-hydroxy-2-isobutyrate + NAD(+) <-> H(+) + NADH(2-) + (S)-methylmalonate semialdehyde | intracellular | 1.1.1.31, 1.1.1.35 | hadh or hibadh | -
MNXR15472_i: (S)-Methylmalonate semialdehyde:NAD+ oxidoreductase | H2O + NAD(+) + (S)-methylmalonate semialdehyde <-> 2 H(+) + NADH(2-) + methylmalonate(2-) | intracellular | 1.2.1.3 | 577648 or LOC580956 or LOC581706 or LOC581754 or LOC583864 or aldh7a1 or LOC754455 | -
MNXR2909_i: (2S,3S)-3-hydroxy-2-methylbutanoyl-CoA:NAD+ oxidoreductase | H(+) + NADH(2-) + 2-methylacetoacetyl-CoA(4-) <-> (2S,3S)-3-hydroxy-2-methylbutanoyl-CoA(4-) + NAD(+) | intracellular | 1.1.1.178, 1.1.1.35 | hsd17b10 or hadh | -
MNXR1873_i: (2S,3S)-3-Hydroxy-2-methylbutanoyl-CoA hydro-liase | H2O + 2-methylbut-2-enoyl-CoA <-> (2S,3S)-3-hydroxy-2-methylbutanoyl-CoA(4-) | intracellular | 4.2.1.17 | echs1 or hadha | -
MNXR5732_i: L-leucine:NAD+ oxidoreductase (deaminating) | H(+) + NADH(2-) + NH4(+) + 4-methyl-2-oxopentanoate <-> L-leucine zwitterion + H2O + NAD(+) | intracellular | 1.4.1.9 | LOC583254 | -
MNXR31792_i: L-Leucine:2-oxoglutarate aminotransferase | 4-methyl-2-oxopentanoate + L-glutamate <-> L-leucine zwitterion + 2-oxoglutarate | intracellular | 2.6.1.42, 2.6.1.6, 2.6.1.67 | LOC583254 | -
MNXR32586_i: L-Valine:2-oxoglutarate aminotransferase | 3-methyl-2-oxobutanoate + L-glutamate <-> L-valine zwitterion + 2-oxoglutarate | intracellular | 2.6.1.42, 2.6.1.6 | LOC583254 | -
MNXR31743_i: L-Isoleucine:2-oxoglutarate aminotransferase | 2-oxoglutarate + L-isoleucine zwitterion <-> (S)-3-methyl-2-oxovalerate + L-glutamate | intracellular | 2.6.1.42, 2.6.1.67 | LOC583254 | -
MNXR5949_i: L-Isoleucine:oxygen oxidoreductase (deaminating) | H2O + L-isoleucine zwitterion + dioxygen <-> NH4(+) + hydrogen peroxide + (S)-3-methyl-2-oxovalerate | intracellular | 1.4.3.2 | LOC583254 | -
MNXR14818_i: L-Valine:NAD+ oxidoreductase(deaminating) | H(+) + NADH(2-) + NH4(+) + 3-methyl-2-oxobutanoate <-> L-valine zwitterion + H2O + NAD(+) | intracellular | 1.4.1.23, 1.4.1.9 | LOC583254 | -
MNXR30457_i: L-3-amino-isobutanoate:2-oxoglutarate aminotransferase | 2-oxoglutarate + (S)-3-aminoisobutyric acid zwitterion <-> L-glutamate + (S)-methylmalonate semialdehyde | intracellular | 2.6.1.22 | abat | -
MNXR3604_i: (R)-Methylmalonyl-CoA CoA-carbonylmutase | succinyl-CoA(5-) <-> (R)-methylmalonyl-CoA(5-) | intracellular | 5.4.99.2 | mmut | -
MNXR3601_i: Methylmalonyl-CoA epimerase | (R)-methylmalonyl-CoA(5-) <-> (S)-methylmalonyl-CoA(5-) | intracellular | 5.1.99.1 | mcee | -
MNXR32870_i: (S)-3-Hydroxyisobutyryl-CoA hydro-lyase | H2O + methacrylyl-CoA <-> (S)-3-hydroxyisobutyryl-CoA | intracellular | 4.2.1.17 | echs1 or hadha | -
MNXR32754_i: (S)-3-Hydroxyisobutyryl-CoA hydrolase | H2O + (S)-3-hydroxyisobutyryl-CoA <-> H(+) + CoA + 3-hydroxy-2-isobutyrate | intracellular | 3.1.2.4 | hibch | -
MNXR59384_i: 2-methylpropanoyl-CoA:(acceptor) 2,3-oxidoreductase | AH2 + methacrylyl-CoA <-> isobutyryl-CoA + an oxidized electron acceptor | intracellular | 1.3.8.1, 1.3.8.7, 1.3.99.-, 1.3.99.12 | LOC591118 or acads | -
MNXR57763_i: (S)-2-methylbutanoyl-CoA:acceptor 2,3-oxidoreductase | AH2 + 2-methylbut-2-enoyl-CoA <-> 2-methylbutanoyl-CoA + an oxidized electron acceptor | intracellular | 1.3.8.1, 1.3.8.7, 1.3.99.12, 1.3.99.2, 1.3.99.3 | LOC591118 or acads | -